2509433.3 (emmamglass/ProbioticsAndWomensHealth): Porphyrin and chlorophyll metabolism
Organism: Senegalimassilia faecalis
16 reactions and 18 genes.
The model file names no subsystems; reactions are grouped by the subsystem or pathway that their identifiers have in BiGG, VMH, KEGG or MetaCyc, so a group may be only a fragment of its pathway.
Gene identifiers with a prefix, such as acy:Anacy_5827, appear to be sequence matches in KEGG and can belong to other species.

1. precorrin-8X methylmutase (rxn04052_c), EC 5.4.1.2, 5.4.99.60
   Cobalt-precorrin 8 ⇌ Cobyrinate + H+  (cytosol)
   Genes: acy:Anacy_5827

2. Precorrin 8X 11,12-methylmutase (rxn03512_c), EC 5.4.1.2, 5.4.99.61
   Precorrin 8 + 3 H+ ⇌ Hydrogenobyrinate  (cytosol)
   Genes: acy:Anacy_5827

3. adenosylcobyric acid synthase (glutamine-hydrolysing) (rxn03540_c), EC 6.3.5.10
   Adenosyl cobyrinate diamide + 4 H2O + 4 ATP + 4 L-Glutamine ⇌ Adenosylcobyric acid + 4 ADP + 4 Phosphate + 4 L-Glutamate + 4 H+  (cytosol)
   Genes: rva:Rvan_1530

4. (S)-4-Amino-5-oxopentanoate 4,5-aminomutase (rxn38136_c), EC 5.4.3.8
   L-Glutamate1-semialdehyde ⇌ 5-Aminolevulinate  (cytosol)
   Genes: ncn:BZZ01_15460

5. Anaerobic Cobalt Chelatase (rxn37661_c), EC 4.99.1.3
   Co2+ + Sirohydrochlorin ⇌ Cobalt-precorrin 2 + 2 H+  (cytosol)
   Genes: kal:KALB_1452

6. Coproporphyrinogen-Iii:S-Adenosyl-L-Methionine Oxidoreductase(Decarboxylating) (rxn32318_c), EC 1.3.98.3, 1.3.99.22
   CoproporphyrinogenIII + 2 S-Adenosyl-L-methionine ⇌ ProtoporphyrinogenIX + 2 5'-Deoxyadenosine + 2 CO2 + 2 L-Methionine  (cytosol)
   Genes: pbv:AR543_20160 or ccoh:SAMEA4530647_0698 or ele:Elen_1649

7. Magnesium-protoporphyrin IX chelatase (rxn38539_c), EC 6.6.1.1
   Mg + Protoporphyrin + H2O + ATP ⇌ Mg-protoporphyrin IX + ADP + Phosphate + 3 H+  (cytosol)
   Genes: cph:Cpha266_1630 or mka:MK0192

8. S-Adenosyl-L-Methionine:Cobalt-Precorrin-5B (C1)-Methyltransferase (rxn07587_c), EC 2.1.1.195
   Cobalt-precorrin 5B + S-Adenosyl-L-methionine ⇌ Cobalt-precorrin 6 + S-Adenosyl-homocysteine + H+  (cytosol)
   Genes: fpr:FP2_02770 or fpa:FPR_29210 or pth:PTH_0951

9. L-threonine-O-3-phosphate carboxy-lyase (rxn04385_c), EC 4.1.1.81
   L-Threonine phosphate + H+ → (R)-1-Aminopropan-2-yl phosphate + CO2  (cytosol)
   Genes: ele:Elen_1554

10. FCLT (rxn30378_c), EC 4.99.1.1
   Fe2+ + Protoporphyrin ⇌ Heme + 2 H+  (cytosol)
   Genes: ele:Elen_1561

11. Heme O Biosynthesis (rxn38143_c), EC 2.5.1.-
   Heme + Farnesyldiphosphate + H2O ⇌ hemeO + PPi + H+  (cytosol)
   Genes: aeq:AEQU_2229

12. rxn04413 (rxn04413_c), EC 2.7.1.156
   Adenosyl cobinamide + GTP ⇌ Adenosyl cobinamide phosphate + GDP + H+  (cytosol)
   Genes: mjd:JDM601_0433

13. Adenosyl cobinamide phosphate guanyltransferase (rxn03537_c), EC 2.7.7.62
   GTP + Adenosyl cobinamide phosphate ⇌ Adenosylcobinamide-GDP + PPi  (cytosol)
   Genes: mjd:JDM601_0433

14. Adenosyl cobinamide kinase (rxn03536_c), EC 2.7.1.156
   Adenosyl cobinamide + ATP ⇌ Adenosyl cobinamide phosphate + ADP + H+  (cytosol)
   Genes: mjd:JDM601_0433

15. Atp-Dependent Ferredoxin:Protochlorophyllide-A 7,8-Oxidoreductase (rxn04160_c), EC 1.18.-.-, 1.3.7.7
   Protochlorophyllide + H2O + ATP + H+ ⇌ Chlorophyllide + ADP + Phosphate  (cytosol)
   Genes: rmm:ROSMUCSMR3_00884

16. Ferroxidase, Iron Ii:Oxygen Oxidoreductase (rxn31826_c), EC 1.16.3.1
   O2 + 4 H+ + 4 Fe2+ ⇌ 4 fe3 + 2 H2O  (cytosol)
   Genes: pbor:BSF38_03864